NADPH repair (eukaryotes)

Organism: Panicum hallii
Source: PhalliiCyc enzyme list, placed on PMN pathways by enzyme name (computationally predicted pathway/genome database)

Identifier: PWY-8137
Pathway class: Generation of Precursor Metabolites and Energy
Expected taxonomic range: Eukaryota
References: PMID 21994945

Summary (from the reference record of this pathway):
NADPHX is a hydrated form of NADPH, where the hydroxyl group is attached at position 6 of the nicotinamide moiety. NAD(P)H spontaneously hydrates to both the (6S)- and (6R)- isomers. NADHX and NADPHX are inhibitors of several dehydrogenases [PMID 9851831] and it is thus important to eliminate them. This is achieved in eukaryotes by the combined action of two enzymes: EC 4.2.1.93, converts (S)-NADPHX back to NADPH at the expense of ATP. Since both (S)-NADPHX and (R)-NADPHX are formed, but the dehydratase can only dehydrate the S-form, a second enzyme, EC 5.1.99.6, epimerizes the R form to a 60:40 ratio of S/R forms [PMID 21994945]. In prokaryotes the two activities are catalyzed by a single bifunctional enzyme. The dehydratase activity of the prokaryotic enzyme is ADP-dependent, unlike the ATP-dependent eukaryotic enzyme [PMID 21994945] (see NADPH repair (prokaryotes)).

Reaction steps:
1. NADPH + H2O => (S)-NADPHX (RXN-20457; spontaneous)
   follows step 2
2. ATP + (S)-NADPHX => NADPH + ADP + phosphate + H+ (EC 4.2.1.93; RXN-13139)
   enzyme: ATP-dependent NADPH-hydrate dehydratase, encoded by Pahal.8G100500
   follows step 4
3. NADPH + H2O => (R)-NADPHX (RXN-20456; spontaneous)
4. (R)-NADPHX => (S)-NADPHX (EC 5.1.99.6; RXN-13142)
   enzyme: NADPHX epimerase, encoded by Pahal.4G091800, Pahal.9G273800, Pahal.9G274366

Genes (4): Pahal.8G100500, Pahal.4G091800, Pahal.9G273800, Pahal.9G274366
